EMBL GEMs Sphingomonas sanxanigenens DSM 19645 NX02: Citric Acid Cycle
Organism: Sphingomonas sanxanigenens DSM 19645 NX02
11 reactions and 12 genes.
The model file names no subsystems; reactions are grouped by the subsystem or pathway that their identifiers have in BiGG, VMH, KEGG or MetaCyc, so a group may be only a fragment of its pathway.

1. Oxoglutarate dehydrogenase (dihydrolipoamide S-succinyltransferase), EC 2.3.1.61
   CoA + S Succinyldihydrolipoamide -> Succinyl-CoA + Dihydrolipoamide  (cytosol)
   Genes: WP_025293180.1

2. Succinyl-CoA synthetase (ADP-forming), EC 6.2.1.5
   ATP + CoA + Succinate <-> ADP + Phosphate + Succinyl-CoA  (cytosol)
   Genes: WP_025293182.1 and WP_025294135.1

3. Fumarase, EC 4.2.1.2
   Fumarate + H2O <-> L-Malate  (cytosol)
   Genes: WP_025290322.1 or WP_025294415.1

4. Malate dehydrogenase, EC 1.1.1.37
   L-Malate + NAD+ <-> H+ + NADH + Oxaloacetate  (cytosol)
   Genes: WP_025293184.1

5. Citrate synthase, EC 2.3.3.3
   Acetyl-CoA + H2O + Oxaloacetate -> Citrate + CoA + H+  (cytosol)
   Genes: WP_025294568.1

6. Aconitase, EC 4.2.1.3
   Citrate <-> Isocitrate  (cytosol)
   Genes: WP_025290757.1 or WP_025293845.1

7. Aconitase (half-reaction B, Isocitrate hydro-lyase), EC 4.2.1.3
   Cis-Aconitate + H2O <-> Isocitrate  (cytosol)
   Genes: WP_025290757.1 or WP_025293845.1

8. Isocitrate dehydrogenase (NADP), EC 1.1.1.42
   Isocitrate + NADP+ <-> 2-Oxoglutarate + CO2 + NADPH  (cytosol)
   Genes: WP_025292769.1

9. Aconitase (half-reaction A, Citrate hydro-lyase), EC 4.2.1.3
   Citrate <-> Cis-Aconitate + H2O  (cytosol)
   Genes: WP_025290757.1 or WP_025293845.1

10. Citrate lyase, EC 4.1.3.6
   Citrate -> Acetate + Oxaloacetate  (cytosol)
   Genes: WP_025291319.1

11. Succinate dehydrogenase, EC 1.3.5.1
   FADH2 + Fumarate -> FAD + Succinate  (cytosol)
   Genes: WP_025291568.1

Genes: WP_025290757.1, WP_025293845.1, WP_025293180.1, WP_025291319.1, WP_025294568.1, WP_025290322.1, WP_025294415.1, WP_025292769.1, WP_025293184.1, WP_025291568.1, WP_025293182.1, WP_025294135.1